A KEGG organism pathway
Organism: Streptomyces castrisilvae (Prokaryotes > Bacteria > Actinomycetota > Streptomyces)
The steps and any description are KEGG's general ones. This genome's genes are matched to them by orthology.
Only part of this genome's gene assignments is listed here.

Genes
  whiG (P8A18_25435): RNA polymerase sigma factor FliA [K02405]

Name of this pathway: Flagellar assembly - Streptomyces castrisilvae
KEGG pathway scat02040
Class: Cellular Processes > Cell motility
